Clusters of the STRING functional association network
Organism: Bacillus cereus ATCC 14579

ATPase complex, and Subtilase family: BC_3238, BC_3239, BC_3240, hypF, hypE
Mixed, incl. Exonuclease, and Helicase: BC_1135, lepB-2, addB, addA, BC_1139, BC_1565, BC_1852, BC_1853, BC_1854, BC_1855, BC_1856, BC_1857, BC_1858, BC_1859, BC_1860, BC_1861, BC_2291, BC_2293, BC_2294, sbcD, BC_2296
Mixed, incl. AAA domain, and Helicase: BC_1565, BC_1852, BC_1853, BC_1854, BC_1855, BC_1856, BC_1857, BC_1858, BC_1859, BC_1860, BC_1861
Mixed, incl. AAA domain, and DNA repair complex: BC_1852, BC_1853, BC_1855, BC_1856, BC_1857
L28p-like, and Zinc-binding ribosomal protein: rpmB, rpmF, rpsU, rpsT, rpmE2
Mixed, incl. PD-(D/E)XK nuclease superfamily, and LysE type translocator: BC_1135, lepB-2, addB, addA, BC_1139, BC_2291, BC_2293, BC_2294, sbcD, BC_2296
PD-(D/E)XK nuclease superfamily, and Signal peptidase, peptidase S26: BC_1135, lepB-2, addB, addA, BC_1139
Mixed, incl. LysE type translocator, and Exodeoxyribonuclease activity: BC_2291, BC_2293, BC_2294, sbcD, BC_2296
Mostly uncharacterized, incl. Cytochrome complex assembly, and Acetoin catabolic process: BC_0170, BC_0520, BC_0624, BC_0625, BC_1018, BC_1150, BC_1169, BC_1345, resA, BC_1474, BC_1475, BC_1476, BC_1477, BC_1478, BC_1507, BC_1508, BC_1521, BC_1522, BC_1523, BC_1524, BC_1572, BC_1601, BC_1826, BC_3660, BC_3931, BC_3938, ctaG, BC_3950, BC_3955, BC_4088, BC_4133, BC_4166, BC_4241, BC_4288, BC_4515, BC_4525, BC_4658, BC_4660, BC_4661, BC_4662, BC_4786, BC_4897, BC_4923, BC_4937, BC_4951, BC_4988, BC_4989, BC_4990, BC_5187, BC_5340, BC_5376, BC_5377
Mostly uncharacterized, incl. Cytochrome complex assembly, and Acetoin catabolic process: BC_0170, BC_0520, BC_0624, BC_0625, BC_1018, BC_1150, BC_1169, BC_1345, resA, BC_1474, BC_1475, BC_1476, BC_1477, BC_1478, BC_1507, BC_1508, BC_1521, BC_1522, BC_1523, BC_1524, BC_1572, BC_1601, BC_3660, BC_3931, BC_3938, ctaG, BC_3950, BC_3955, BC_4088, BC_4166, BC_4241, BC_4288, BC_4658, BC_4660, BC_4661, BC_4662, BC_4786, BC_4897, BC_4923, BC_5187
Mixed, incl. Cytochrome complex assembly, and Acetoin catabolic process: BC_0170, BC_0520, resA, BC_1474, BC_1475, BC_1476, BC_1477, BC_1478, BC_1507, BC_1508, BC_1521, BC_1522, BC_1523, BC_1524, BC_1572, BC_3660, BC_3938, ctaG, BC_3950, BC_3955, BC_4088, BC_4166, BC_4241, BC_4288, BC_4658, BC_4660, BC_4661, BC_4662, BC_4897, BC_4923, BC_5187
Mixed, incl. Cytochrome complex assembly, and YugN-like family: BC_0170, BC_0520, resA, BC_1474, BC_1475, BC_1476, BC_1477, BC_1478, BC_1507, BC_1508, BC_1521, BC_1522, BC_1523, BC_1524, BC_3660, BC_3938, ctaG, BC_3950, BC_3955, BC_4088, BC_4166, BC_4241, BC_4288, BC_4897, BC_4923, BC_5187
Mixed, incl. YugN-like family, and Cytochrome c: BC_0170, BC_0520, BC_1507, BC_1508, BC_1521, BC_1522, BC_1523, BC_1524, BC_3660, BC_3938, ctaG, BC_3950, BC_3955, BC_4088, BC_4166, BC_4241, BC_4288, BC_4897, BC_4923, BC_5187
Mostly uncharacterized, incl. YugN-like family, and Rieske [2Fe-2S] domain: BC_0170, BC_0520, BC_1521, BC_1522, BC_1523, BC_1524, BC_3660, BC_3938, ctaG, BC_3955, BC_4166, BC_4241, BC_4288, BC_4923
Mixed, incl. YugN-like family, and Integral component of plasma membrane: BC_0520, BC_3938, BC_4166, BC_4241, BC_4923
Mixed, incl. Rieske [2Fe-2S] domain, and Cytochrome c: BC_1522, BC_1523, BC_1524, ctaG, BC_4288
Cytochrome complex assembly, and PAS domain: resA, BC_1474, BC_1475, BC_1476, BC_1477, BC_1478
Mixed, incl. Uncharacterized protein conserved in bacteria (DUF2187), and Zinc-finger: BC_1018, BC_1150, BC_1169, BC_1345, BC_1601, BC_3931, BC_4786
Mixed, incl. Peptidase family M50, and Protein of unknown function DUF1450: BC_1826, BC_4937, BC_4951, BC_5376, BC_5377
Oxidative phosphorylation, and Peptidase M16 inactive domain: BC_0021, BC_0399, qoxD, qoxC, qoxB, qoxA, BC_0825, BC_1938, cydB, cydD, cydC, BC_2022, BC_2795, BC_2838, BC_2839, BC_3786, BC_3787, BC_3803, ctaF, BC_3942, ctaD, coxB, ctaB, ctaA, BC_3979, BC_4792, cydB-2, BC_5060, BC_5061, BC_5224, BC_5225, nuoN, BC_5292, BC_5293, nuoK, BC_5295, nuoI, nuoH, nuoD, BC_5299, nuoB, nuoA
Oxidoreduction-driven active transmembrane transporter activity, and Peptidase M16 inactive domain: BC_0021, BC_0399, qoxD, qoxC, qoxB, qoxA, BC_0825, BC_2022, BC_2795, BC_2838, BC_2839, BC_3786, BC_3787, BC_3803, ctaF, BC_3942, ctaD, coxB, ctaB, ctaA, nuoN, BC_5292, BC_5293, nuoK, BC_5295, nuoI, nuoH, nuoD, BC_5299, nuoB, nuoA
NADH dehydrogenase (quinone) activity, and Peptidase M16 inactive domain: BC_0021, BC_0399, BC_0825, BC_2022, BC_2795, BC_2838, BC_2839, BC_3786, BC_3787, BC_3803, nuoN, BC_5292, BC_5293, nuoK, BC_5295, nuoI, nuoH, nuoD, BC_5299, nuoB, nuoA
Quinone binding: nuoN, BC_5292, BC_5293, nuoK, BC_5295, nuoI, nuoH, nuoD, BC_5299, nuoB, nuoA
Mixed, incl. Rieske [2Fe-2S] domain, and Deoxynucleoside kinase activity: BC_0021, BC_0399, BC_2022, BC_2838, BC_2839
Cytochrome-c oxidase activity: qoxD, qoxC, qoxB, qoxA, ctaF, BC_3942, ctaD, coxB
Cytochrome complex, and ABC transporter transmembrane region: BC_1938, cydB, cydD, cydC, BC_3979, BC_4792, cydB-2, BC_5060, BC_5061, BC_5224, BC_5225
Cytochrome complex, and Oligopeptide transport: BC_1938, cydB, cydD, cydC, BC_4792, cydB-2
Mixed, incl. Sugar-phosphatase activity, and Aminobenzoate degradation: BC_4959, BC_4960, BC_4961, glpX, BC_4963, BC_4964, BC_4965
Mixed, incl. Putative esterase, and Bacteriocin immunity: BC_1224, BC_1225, BC_1226, BC_1227, BC_1228, BC_1229
Mostly uncharacterized, incl. Glycoside metabolic process, and Disulphide isomerase: BC_0912, ypdA, BC_1531, mgsA, bshB1, bshA, cca, birA, BC_2149, BC_2150, BC_2151, BC_2152, BC_2153, BC_2155, BC_2156, BC_2157, BC_2158, BC_2202, BC_2706, BC_2707, BC_2708, BC_2709, BC_2712, BC_2731, BC_3157, bshB2, BC_3462, BC_3463, BC_3722, BC_3723, bshC, BC_4151, ytxJ, BC_5392, BC_5393, BC_5394, BC_5397
Mixed, incl. Glycoside metabolic process, and Disulphide isomerase: BC_0912, ypdA, BC_1531, mgsA, bshB1, bshA, cca, birA, BC_2157, BC_2202, BC_2706, BC_2707, BC_2708, BC_2709, BC_2712, BC_2731, BC_3157, bshB2, BC_3462, BC_3463, BC_3722, BC_3723, bshC, BC_4151, ytxJ, BC_5392, BC_5393, BC_5394, BC_5397
Mixed, incl. Glycoside metabolic process, and Disulphide isomerase: ypdA, BC_1531, mgsA, bshB1, bshA, cca, birA, BC_2157, BC_2706, BC_2707, BC_2708, BC_2709, BC_2712, BC_2731, BC_3157, bshB2, BC_3462, BC_3463, bshC, BC_4151, ytxJ
Mixed, incl. Disulphide isomerase, and Bacillithiol metabolic process: ypdA, BC_1531, mgsA, bshB1, bshA, cca, birA, BC_2157, BC_2731, BC_3157, bshC, BC_4151, ytxJ
Disulphide isomerase, and FAD binding domain: ypdA, BC_2157, bshC, BC_4151, ytxJ
Bacillithiol metabolic process, and RNA adenylyltransferase activity: mgsA, bshB1, bshA, cca, birA
Mixed, incl. Acetyltransferase (GNAT) domain, and Zinc ion binding: BC_2706, BC_2707, BC_2708, BC_2709, BC_2712
Mixed, incl. TrkA-N domain, and DSBA-like thioredoxin domain: BC_0912, BC_2202, BC_3722, BC_5392, BC_5393, BC_5394, BC_5397
Mixed, incl. ABC transporter C-terminal domain, and mRNA catabolic process: BC_2149, BC_2150, BC_2151, BC_2152, BC_2153
Mixed, incl. Heme biosynthetic process, and Nitrogen metabolism: hemL1, BC_0786, hemE, hemH1, hemY, BC_1090, BC_1091, cysT, cysW, cysA, hemH2, amt, BC_1368, BC_1420, cysH, sat, cysC, BC_1424, BC_1425, cobA, BC_1427, BC_1428, hmp, BC_2118, narH, narJ, narI, BC_2122, BC_2128, BC_2132, BC_2133, BC_2134, nirD, BC_2136, ric, BC_2354, BC_2950, CYP102A5, hcp, BC_3612, BC_3646, BC_3661, BC_3662, amiF, BC_4242, hemL2, hemB, hemD, hemC, BC_4472, hemA
Mixed, incl. Nitrogen metabolism, and Siroheme metabolic process: BC_0786, BC_1090, BC_1091, cysT, cysW, cysA, amt, BC_1368, BC_1420, cysH, sat, cysC, BC_1424, BC_1425, cobA, BC_1427, BC_1428, hmp, BC_2118, narH, narJ, narI, BC_2122, BC_2128, BC_2132, BC_2133, BC_2134, nirD, BC_2136, ric, BC_2950, CYP102A5, hcp, BC_3646, amiF, BC_4242
